Organism: Rhodococcoides fascians. Proteins placed by automatic annotation (unreviewed entries).

Member: aconitate hydratase (EC 4.2.1.3); 2-methylisocitrate dehydratase (EC 4.2.1.99). Genes: acnA (A3Q41_03945, A0A143QS72)
  citrate = D-threo-isocitrate [RHEA:10336]
  (2S,3R)-3-hydroxybutane-1,2,3-tricarboxylate = 2-methyl-cis-aconitate + H2O [RHEA:17941]
Member: 2-methylisocitrate dehydratase (EC 4.2.1.99). Genes: leuC (A3Q41_03549, A0A143QNS9)
  (2S,3R)-3-hydroxybutane-1,2,3-tricarboxylate = 2-methyl-cis-aconitate + H2O [RHEA:17941]

Pathway: propanoate degradation (organic acid metabolism) in Rhodococcoides fascians.
